Dimethylallyl diphosphate biosynthesis in Dialister succinatiphilus YIT 11850

Class: Isoprenoid biosynthesis. Proteins placed by automatic annotation (unreviewed entries).

Sub-pathway: dimethylallyl diphosphate from (2E)-4-hydroxy-3-methylbutenyl diphosphate
Step 1 of 1: 4-hydroxy-3-methylbut-2-enyl diphosphate reductase (EC 1.17.7.4). Genes: ispH (HMPREF9453_01598, H1D1W0)
  dimethylallyl diphosphate + 2 oxidized [2Fe-2S]-[ferredoxin] + H2O = (2E)-4-hydroxy-3-methylbut-2-enyl diphosphate + 2 reduced [2Fe-2S]-[ferredoxin] + 2 H(+) [RHEA:24825]
  isopentenyl diphosphate + 2 oxidized [2Fe-2S]-[ferredoxin] + H2O = (2E)-4-hydroxy-3-methylbut-2-enyl diphosphate + 2 reduced [2Fe-2S]-[ferredoxin] + 2 H(+) [RHEA:24488]
